Clusters of the STRING functional association network
Organism: Barnesiella viscericola DSM 18177

Endonuclease/Exonuclease/phosphatase family, and Secretin/TonB, short N-terminal domain: AHF12620.1, AHF12621.1, AHF12622.1, AHF12623.1, AHF12624.1
Alpha-N-acetylglucosaminidase, and Organic anion transport: AHF12614.1, AHF12615.1, AHF12616.1, AHF12617.1, AHF12618.1
Mixed, incl. Pyridoxine metabolic process, and Lamin tail domain: AHF11993.1, AHF13688.1, AHF12168.1, AHF12233.1, AHF12317.1, AHF13887.1, AHF12877.1, AHF12878.1, pdxJ, AHF13900.1, AHF13208.1
Pyridoxine metabolic process, and MotA/TolQ/ExbB proton channel: AHF12233.1, AHF13887.1, AHF12877.1, AHF12878.1, pdxJ
Mixed, incl. Lamin tail domain, and Carboxypeptidase regulatory-like domain: AHF13688.1, AHF12168.1, AHF12317.1, AHF13900.1, AHF13208.1
Mostly uncharacterized, incl. Unfolded protein binding, and Carbohydrate derivative catabolic process: AHF13701.1, AHF12149.1, prfC, AHF12152.1, AHF12153.1, AHF12154.1, AHF12315.1, AHF13752.1, AHF12318.1, AHF12319.1, AHF12320.1, AHF13767.1, AHF12414.1, AHF12415.1, zupT, AHF12417.1, AHF12418.1, AHF12419.1, AHF12420.1, AHF12421.1, AHF12422.1, AHF12424.1, murQ, AHF13835.1, AHF12696.1, AHF12964.1, AHF13145.1, AHF13933.1, AHF13934.1, AHF13156.1, AHF13157.1, AHF13158.1, AHF13159.1
Mixed, incl. Carbohydrate derivative catabolic process, and beta-Lactam resistance: AHF13767.1, AHF12414.1, AHF12415.1, zupT, AHF12417.1, AHF12418.1, AHF12419.1, AHF12420.1, AHF12421.1, AHF12422.1, AHF12424.1, murQ, AHF12964.1, AHF13156.1, AHF13157.1, AHF13158.1, AHF13159.1
Mixed, incl. HIT-like superfamily, and Peptidoglycan catabolic process: AHF13767.1, AHF12414.1, AHF12415.1, zupT, AHF12417.1, AHF12418.1, AHF12419.1, AHF12420.1, AHF12421.1, AHF12422.1
Mixed, incl. HIT-like superfamily, and Peptidoglycan catabolic process: AHF12418.1, AHF12419.1, AHF12420.1, AHF12421.1, AHF12422.1
Mixed, incl. TonB-dependent receptor-like, and Sigma-70, region 4: AHF13767.1, AHF12414.1, AHF12415.1, zupT, AHF12417.1
Mixed, incl. SIS domain, and Beta-lactamase/transpeptidase-like: AHF12424.1, murQ, AHF12964.1, AHF13157.1, AHF13158.1
Mostly uncharacterized, incl. AAA domain, and Alanine racemase, N-terminal: AHF13701.1, AHF12149.1, prfC, AHF12152.1, AHF12153.1, AHF12154.1, AHF12315.1, AHF13752.1, AHF12318.1, AHF12319.1, AHF12320.1, AHF13145.1, AHF13933.1, AHF13934.1
Mixed, incl. AAA domain, and Alanine racemase, N-terminal: AHF12315.1, AHF13752.1, AHF12318.1, AHF12319.1, AHF12320.1
Mixed, incl. Fimbrillin-like 1, N-terminal, and Autotransporter beta-domain superfamily: AHF12149.1, prfC, AHF12152.1, AHF12153.1, AHF12154.1
Mixed, incl. RNA methylation, and Tetrapyrrole methylase: AHF11526.1, AHF11788.1, AHF12648.1, AHF13824.1, AHF12860.1, AHF12861.1, AHF12862.1, AHF13916.1, AHF13031.1, rsmI, AHF13917.1, AHF13918.1, AHF13034.1, AHF13251.1, AHF13253.1, AHF13254.1
Mixed, incl. Tetrapyrrole methylase, and Methyltransferase small domain: AHF11788.1, AHF12860.1, AHF12861.1, AHF12862.1, AHF13916.1, AHF13031.1, rsmI, AHF13917.1, AHF13918.1, AHF13034.1
Mixed, incl. Tetrapyrrole methylase, and Serine-type exopeptidase activity: AHF13916.1, AHF13031.1, rsmI, AHF13917.1, AHF13918.1
Mixed, incl. Glycosyl transferase family 2, and Protein glycosylation: AHF13547.1, AHF11647.1, AHF11648.1, AHF11649.1, AHF11650.1, AHF13548.1, AHF11651.1, AHF11652.1, AHF11753.1, AHF11754.1, AHF11755.1, AHF11756.1, AHF11757.1
Mixed, incl. Alcohol catabolic process, and Miniconductance mechanosensitive channel YbdG: AHF11648.1, AHF11649.1, AHF11650.1, AHF13548.1, AHF11651.1, AHF11652.1
Mixed, incl. Protein glycosylation, and Glycosyl hydrolase-like 10: AHF11753.1, AHF11754.1, AHF11755.1, AHF11756.1, AHF11757.1
Mixed, incl. Lipopolysaccharide biosynthesis, and ABC transporters: AHF11609.1, AHF11610.1, AHF13549.1, AHF11655.1, fabZ, lpxD, AHF13560.1, AHF13561.1, AHF11701.1, AHF11719.1, AHF11720.1, AHF11721.1, AHF11763.1, lpxK, AHF12107.1, kdsB, AHF12391.1, AHF12392.1, AHF13765.1, AHF12393.1, AHF12431.1, AHF12432.1, AHF12539.1, AHF12540.1, AHF12542.1, AHF12543.1, AHF12544.1, AHF12567.1, AHF12580.1, AHF12581.1, AHF13831.1, AHF12682.1, AHF13832.1, lolD, AHF12684.1, AHF12685.1, AHF12744.1, AHF12800.1, AHF12890.1, AHF12891.1, AHF12892.1, AHF12893.1, AHF12894.1, AHF12970.1, AHF12975.1, AHF13029.1, AHF13048.1, AHF13096.1, AHF13252.1, AHF13490.1, AHF13511.1
Mixed, incl. Lipopolysaccharide biosynthesis, and ABC transporters: AHF11609.1, AHF11610.1, AHF13549.1, AHF11655.1, fabZ, lpxD, AHF11719.1, AHF11720.1, AHF11721.1, AHF11763.1, lpxK, AHF12107.1, kdsB, AHF12391.1, AHF12392.1, AHF13765.1, AHF12393.1, AHF12431.1, AHF12432.1, AHF12539.1, AHF12540.1, AHF12542.1, AHF12543.1, AHF12544.1, AHF12567.1, AHF12581.1, AHF12744.1, AHF12800.1, AHF12890.1, AHF12891.1, AHF12892.1, AHF12893.1, AHF12894.1, AHF12970.1, AHF12975.1, AHF13029.1, AHF13048.1, AHF13096.1, AHF13252.1, AHF13490.1, AHF13511.1
Lipopolysaccharide biosynthesis, and ABC transporters: AHF13549.1, AHF11655.1, fabZ, lpxD, AHF11719.1, AHF11720.1, AHF11721.1, AHF11763.1, lpxK, AHF12107.1, kdsB, AHF12391.1, AHF12392.1, AHF13765.1, AHF12393.1, AHF12567.1, AHF12744.1, AHF12800.1, AHF12890.1, AHF12891.1, AHF12892.1, AHF12893.1, AHF12894.1, AHF12970.1, AHF12975.1, AHF13029.1, AHF13048.1, AHF13252.1, AHF13490.1, AHF13511.1
Lipopolysaccharide biosynthesis, and ABC transporters: AHF11655.1, fabZ, lpxD, AHF11719.1, AHF11720.1, AHF11721.1, AHF11763.1, lpxK, AHF12107.1, kdsB, AHF12567.1, AHF12744.1, AHF12800.1, AHF12890.1, AHF12891.1, AHF12892.1, AHF12893.1, AHF12894.1, AHF12970.1, AHF12975.1, AHF13029.1, AHF13048.1, AHF13252.1, AHF13490.1, AHF13511.1
Lipopolysaccharide biosynthesis, and ABC transporters: AHF11655.1, fabZ, lpxD, AHF11719.1, AHF11720.1, AHF11721.1, lpxK, AHF12107.1, kdsB, AHF12567.1, AHF12800.1, AHF12970.1, AHF12975.1, AHF13029.1, AHF13048.1, AHF13252.1, AHF13490.1, AHF13511.1
Lipopolysaccharide biosynthesis: AHF11655.1, fabZ, lpxD, lpxK, kdsB, AHF12567.1, AHF12800.1, AHF12970.1, AHF12975.1, AHF13048.1, AHF13252.1, AHF13490.1
Lipid A biosynthesis, and Extrinsic component of membrane: AHF11655.1, fabZ, lpxD, AHF12800.1, AHF12975.1, AHF13490.1
ABC transporters: AHF11719.1, AHF11720.1, AHF11721.1, AHF12107.1, AHF13029.1, AHF13511.1
Mixed, incl. Long-chain fatty acid metabolic process, and Methylthiotransferase: AHF11763.1, AHF12744.1, AHF12890.1, AHF12891.1, AHF12892.1, AHF12893.1, AHF12894.1
Mixed, incl. Polysaccharide biosynthesis protein, and Protein kinase-like domain superfamily: AHF12539.1, AHF12540.1, AHF12542.1, AHF12543.1, AHF12544.1
Mixed, incl. MacB-like periplasmic core domain, and Lipoprotein transport: AHF13560.1, AHF13561.1, AHF11701.1, AHF12580.1, AHF13831.1, AHF12682.1, AHF13832.1, lolD, AHF12684.1, AHF12685.1
Mixed, incl. NigD-like N-terminal OB domain, and Protein of unknown function DUF3843: AHF13831.1, AHF12682.1, AHF13832.1, AHF12684.1, AHF12685.1
Mixed, incl. Von Willebrand factor (vWF) type A domain, and Histone-like DNA-binding protein: AHF11611.1, AHF11612.1, AHF11614.1, AHF13537.1, AHF11615.1, AHF11616.1, AHF11617.1, AHF11618.1, AHF11619.1, AHF11620.1, AHF11621.1, AHF11622.1, AHF11624.1, AHF13538.1, AHF13539.1, AHF11629.1
Mixed, incl. Von Willebrand factor (vWF) type A domain, and Histone-like DNA-binding protein: AHF11614.1, AHF13537.1, AHF11615.1, AHF11616.1, AHF11617.1, AHF11618.1, AHF11619.1, AHF11620.1, AHF11621.1, AHF11622.1, AHF11624.1
Mixed, incl. Von Willebrand factor, type A, and Biological process involved in symbiotic interaction: AHF11617.1, AHF11618.1, AHF11619.1, AHF11620.1, AHF11621.1, AHF11622.1
Mixed, incl. Antioxidant activity, and Horizontal gene transfer: AHF11821.1, AHF13591.1, AHF12148.1, AHF12659.1, AHF13837.1, AHF13838.1, AHF12701.1, AHF13839.1, AHF13840.1, AHF12702.1, AHF12704.1, AHF12932.1, AHF13020.1, AHF13143.1, AHF13144.1, AHF13174.1, AHF13205.1, AHF13206.1, AHF13207.1, AHF14013.1
Mixed, incl. Domain of unknown function DUF4369, and Peptidase U32: AHF11821.1, AHF13591.1, AHF12148.1, AHF12659.1, AHF13837.1, AHF13838.1, AHF13839.1, AHF13840.1, AHF12702.1, AHF12704.1, AHF13020.1
Domain of unknown function DUF4369, and Cytochrome complex assembly: AHF11821.1, AHF13591.1, AHF12148.1, AHF12659.1, AHF13838.1, AHF13020.1
Mixed, incl. Peptidase U32, and Hydrolase activity, hydrolyzing O-glycosyl compounds: AHF13837.1, AHF13839.1, AHF13840.1, AHF12702.1, AHF12704.1
Horizontal gene transfer, and Subunit ChlI of Mg-chelatase: AHF12701.1, AHF12932.1, AHF13174.1, AHF13205.1, AHF14013.1
